Organism: Neptunomonas qingdaonensis. Proteins placed by automatic annotation (unreviewed entries).

Sub-pathway: sulfite from sulfate
Step 1 of 3: sulfate adenylyltransferase (EC 2.7.7.4). Genes: cysN (SAMN05216175_11095, A0A1I2TS00), cysD (SAMN05216175_11096, A0A1I2TS18)
  sulfate + ATP + H(+) = adenosine 5'-phosphosulfate + diphosphate [RHEA:18133]

Pathway: hydrogen sulfide biosynthesis (sulfur metabolism) in Neptunomonas qingdaonensis.
